Organism: Mus musculus (translated from human by orthology)

Regulation collected from pathway and interaction resources:
- Prkaa1 (5'-AMP-activated protein kinase catalytic subunit alpha-1) inhibits [this gene product] [PhosphoSite, SIGNOR, Sparser, iPTMnet; PMID 17995453, 27826658]
- Akt1 (RAC-alpha serine/threonine-protein kinase) inhibits [this gene product] [PhosphoSite, SPIKE, iPTMnet; PMID 17274760]
- Prkag2 (5'-AMP-activated protein kinase subunit gamma-2) inhibits [this gene product] [KEGG, SIGNOR; PMID 17995453]
- Signalling regulators without a cited paper, each acts on [this gene product]: Prkaa2 [PhosphoSite, iPTMnet]
- Foxp3 (Forkhead box protein P3) regulates transcription of [this gene product] [HTRIdb; PMID 20554955]
- Phosphorylation at Ser231 by Prkag2 [PhosphoSite, SIGNOR, Sparser; PMID 17995453, 27826658]; Prkag1 [PhosphoSite, SIGNOR, Sparser; PMID 17995453, 27826658]; Prkag3 [PhosphoSite, SIGNOR, Sparser; PMID 17995453, 27826658]; Prkaa1 [PhosphoSite, SIGNOR, Sparser; PMID 17995453, 27826658]; Prkab1 [PhosphoSite, SIGNOR, Sparser; PMID 17995453, 27826658]; Prkab2 [PhosphoSite, SIGNOR, Sparser; PMID 17995453, 27826658]; Prkaa2 [PhosphoSite, SIGNOR, Sparser; PMID 17995453, 27826658]; Akt1 [PhosphoSite]
- Phosphorylation at Ser237 by Prkag2 [PhosphoSite, SIGNOR, Sparser; PMID 17995453, 27826658]; Prkag1 [PhosphoSite, SIGNOR, Sparser; PMID 17995453, 27826658]; Prkag3 [PhosphoSite, SIGNOR, Sparser; PMID 17995453, 27826658]; Prkaa1 [PhosphoSite, SIGNOR, Sparser; PMID 17995453, 27826658]; Prkab1 [PhosphoSite, SIGNOR, Sparser; PMID 17995453, 27826658]; Prkab2 [PhosphoSite, SIGNOR, Sparser; PMID 17995453, 27826658]; Prkaa2 [PhosphoSite, SIGNOR, Sparser; PMID 17995453, 27826658]
- Phosphorylation at Thr253 by Prkaa1 [PhosphoSite]; Akt1 [PhosphoSite]
- Phosphorylation at Thr499 by Prkaa1 [PhosphoSite]; Akt1 [PhosphoSite]
- Phosphorylation at Thr590 by Prkaa1 [PhosphoSite]; Prkaa2 [PhosphoSite]; Akt1 [PhosphoSite]
- Phosphorylation at Ser621 by Prkaa1 [PhosphoSite]; Akt1 [PhosphoSite]
- Phosphorylation at Ser660 by Prkaa1 [PhosphoSite]; Akt1 [PhosphoSite]
- Phosphorylation at Ser700 by Prkaa1 [PhosphoSite]; Akt1 [PhosphoSite]
- Binding partners, no direction known: Calm1 [HINT, HuRI; PMID 33961781, 35271311]; Smad2 [HPRD, SPIKE; PMID 15231748]; Tnnc2 [HuRI, IntAct; PMID 32296183]; Ywhag [DOMINO, HINT, HPRD, IntAct, SPIKE; PMID 15324660, 17353931, 33961781, 35271311, 36931259, 17145710]

Target: Tbc1d1
Identifier: Q60949
Protein name: TBC1 domain family member 1